One subsystem of AGORA2 Leuconostoc pseudomesenteroides ERR2221296, a genome-scale metabolic model of Leuconostoc pseudomesenteroides ERR2221296, version 2.01: 12 reactions and 13 genes.
Reactions are grouped by the subsystem they have in other AGORA2 strains.

1. N-Acetylglucosamine Kinase, EC 2.7.1.59
   N-acetyl-D-glucosamine + ATP → N-acetyl-D-glucosamine 6-phosphate(2-) + ADP + H+  (cytoplasm)

2. N-Acetylglucosamine-6-Phosphate Deacetylase, EC 3.5.1.25
   N-acetyl-D-glucosamine 6-phosphate(2-) + H2O → Acetate + D-Glucosamine 6-phosphate  (cytoplasm)
   Genes: ERR2221296.contigs.RAST.CDS.172

3. Glucosamine-6-Phosphate Deaminase, EC 3.5.99.6
   D-Glucosamine 6-phosphate + H2O → D-Fructose 6-phosphate + Ammonium  (cytoplasm)
   Genes: ERR2221296.contigs.RAST.CDS.1696

4. Glutamine-Fructose-6-Phosphate Transaminase, EC 2.6.1.16
   D-Fructose 6-phosphate + L-glutamine → D-Glucosamine 6-phosphate + L-glutamate  (cytoplasm)
   Genes: ERR2221296.contigs.RAST.CDS.2184

5. UDP-N-Acetylglucosamine Diphosphorylase, EC 2.7.7.23
   N-Acetyl-D-glucosamine 1-phosphate + H+ + UTP → Diphosphate + UDP-N-acetyl-alpha-D-glucosamine(2-)  (cytoplasm)
   Genes: ERR2221296.contigs.RAST.CDS.1097 and ERR2221296.contigs.RAST.CDS.1097

6. UDP-N-acetylglucosamine 2-epimerase, EC 5.1.3.14
   UDP-N-acetyl-alpha-D-glucosamine(2-) ⇌ UDP-N-acetyl-D-mannosamine  (cytoplasm)
   Genes: ERR2221296.contigs.RAST.CDS.52 or ERR2221296.contigs.RAST.CDS.276

7. beta-1,4-N-acetylmannosaminyltransferase, EC 2.4.1.187
   UDP-N-acetyl-D-mannosamine + Undecaprenyl diphospho N-acetyl-glucosamine ⇌ N-Acetyl-beta-D-mannosaminyl-1,4-N-acetyl-D- glucosaminyldiphosphoundecaprenol + H+ + UDP  (cytoplasm)

8. UDP-N-acetyl-D-glucosamine 2-epimerase (Hydrolysis), EC 3.2.1.183, 5.1.3.14, 5.1.3.7
   H2O + UDP-N-acetyl-alpha-D-glucosamine(2-) ⇌ N-acetyl-D-mannosamine + H+ + UDP  (cytoplasm)
   Genes: ERR2221296.contigs.RAST.CDS.276 or ERR2221296.contigs.RAST.CDS.52

9. N-Acetyl-D-Mannosamine Kinase, EC 2.7.1.60
   N-acetyl-D-mannosamine + ATP → N-acetyl-D-mannosamine 6-phosphate(2-) + ADP + H+  (cytoplasm)
   Genes: ERR2221296.contigs.RAST.CDS.508

10. UDP-N-Acetylglucosamine 4-Epimerase, EC 5.1.3.7
   UDP-N-acetyl-alpha-D-glucosamine(2-) ⇌ UDP-N-acetyl-D-galactosamine(2-)  (cytoplasm)
   Genes: ERR2221296.contigs.RAST.CDS.1158 or ERR2221296.contigs.RAST.CDS.2 or ERR2221296.contigs.RAST.CDS.1608 or ERR2221296.contigs.RAST.CDS.116

11. UDP-N-acetylglucosamine 1-carboxyvinyltransferase (EC 2.5.1.7)
   Phosphoenolpyruvate + UDP-N-acetyl-alpha-D-glucosamine(2-) ⇌ phosphate + UDP-N-acetyl-3-O-(1-carboxyvinyl)-D-glucosamine  (cytoplasm)
   Genes: ERR2221296.contigs.RAST.CDS.1900

12. UDPgalactopyranose mutase, EC 5.4.99.9
   UDP-D-galactose(2-) → UDP-D-galacto-1,4-furanose  (cytoplasm)
   Genes: ERR2221296.contigs.RAST.CDS.875

Genes: ERR2221296.contigs.RAST.CDS.172, ERR2221296.contigs.RAST.CDS.508, ERR2221296.contigs.RAST.CDS.1696, ERR2221296.contigs.RAST.CDS.2184, ERR2221296.contigs.RAST.CDS.52, ERR2221296.contigs.RAST.CDS.276, ERR2221296.contigs.RAST.CDS.1158, ERR2221296.contigs.RAST.CDS.2, ERR2221296.contigs.RAST.CDS.1608, ERR2221296.contigs.RAST.CDS.116, ERR2221296.contigs.RAST.CDS.1900, ERR2221296.contigs.RAST.CDS.1097, ERR2221296.contigs.RAST.CDS.875

Subsystem: Aminosugar metabolism